Hexose metabolism in Streptomyces prasinopilosus

Class: Carbohydrate metabolism. Proteins placed by automatic annotation (unreviewed entries).

Member: aldose 1-epimerase (EC 5.1.3.3). Genes: SAMN05216505_101588 (A0A1G6JA22), SAMN05216505_101599 (A0A1G6JAV6)
  alpha-D-glucose = beta-D-glucose [RHEA:10264]
